Organism: Davidia involucrata
Source: MapMan bin assignment (PLAZA 5.0)

Genes assigned to this bin (2):
- Dinv39761
- Dinv08709

MapMan bin: Vesicle trafficking > Golgi-ER retrograde trafficking > vesicle tethering > DSL1 tethering complex > component MIP1
Identifier: 22.2.3.2.2
Parent bin: Vesicle trafficking > Golgi-ER retrograde trafficking > vesicle tethering > DSL1 tethering complex
